UDP-alpha-D-glucuronate biosynthesis in Streptomyces tubercidicus

Class: Nucleotide-sugar biosynthesis. Proteins placed by automatic annotation (unreviewed entries).

Sub-pathway: UDP-alpha-D-glucuronate from UDP-alpha-D-glucose
Step 1 of 1: UDP-glucose 6-dehydrogenase (EC 1.1.1.22). Genes: Stube_41330 (A0A640UVM7), Stube_44550 (A0A640UWM2)
  UDP-alpha-D-glucose + 2 NAD(+) + H2O = UDP-alpha-D-glucuronate + 2 NADH + 3 H(+) [RHEA:23596]
